# Serpina3i
Organism: Mus musculus (translated from human by orthology)
Identifier: D3Z450

Regulation collected from pathway and interaction resources:
- Klk1 (Kallikrein-1) acts on Serpina3i [HPRD, HPRD-phos, SPIKE; PMID 10209959, 10759471, 11317942, 9042371, 9261179, 9428387, 16189514]
- Klk1b1 (Kallikrein 1-related peptidase b1) acts on Serpina3i [HPRD, HPRD-phos, SPIKE; PMID 10209959, 10759471, 11317942, 9042371, 9261179, 9428387, 16189514]
- Klk1b11 (Kallikrein 1-related peptidase b11) acts on Serpina3i [HPRD, HPRD-phos, SPIKE; PMID 10209959, 10759471, 11317942, 9042371, 9261179, 9428387, 16189514]
- Klk1b16 (Kallikrein 1-related peptidase b16) acts on Serpina3i [HPRD, HPRD-phos, SPIKE; PMID 10209959, 10759471, 11317942, 9042371, 9261179, 9428387, 16189514]
- Klk1b21 (Kallikrein 1-related peptidase b21) acts on Serpina3i [HPRD, HPRD-phos, SPIKE; PMID 10209959, 10759471, 11317942, 9042371, 9261179, 9428387, 16189514]
- Klk1b22 (Kallikrein 1-related peptidase b22) acts on Serpina3i [HPRD, HPRD-phos, SPIKE; PMID 10209959, 10759471, 11317942, 9042371, 9261179, 9428387, 16189514]
- Klk1b24 (Kallikrein 1-related peptidase b24) acts on Serpina3i [HPRD, HPRD-phos, SPIKE; PMID 10209959, 10759471, 11317942, 9042371, 9261179, 9428387, 16189514]
- Klk1b26 (Kallikrein 1-related peptidase b26) acts on Serpina3i [HPRD, HPRD-phos, SPIKE; PMID 10209959, 10759471, 11317942, 9042371, 9261179, 9428387, 16189514]
- Klk1b27 (Kallikrein 1-related peptidase b27) acts on Serpina3i [HPRD, HPRD-phos, SPIKE; PMID 10209959, 10759471, 11317942, 9042371, 9261179, 9428387, 16189514]
- Klk1b3 (Kallikrein 1-related peptidase b3) acts on Serpina3i [HPRD, HPRD-phos, SPIKE; PMID 10209959, 10759471, 11317942, 9042371, 9261179, 9428387, 16189514]
- Klk1b4 (Kallikrein 1-related peptidase-like b4) acts on Serpina3i [HPRD, HPRD-phos, SPIKE; PMID 10209959, 10759471, 11317942, 9042371, 9261179, 9428387, 16189514]
- Klk1b5 (Kallikrein 1-related peptidase b5) acts on Serpina3i [HPRD, HPRD-phos, SPIKE; PMID 10209959, 10759471, 11317942, 9042371, 9261179, 9428387, 16189514]
- Klk1b8 (Kallikrein 1-related peptidase b8) acts on Serpina3i [HPRD, HPRD-phos, SPIKE; PMID 10209959, 10759471, 11317942, 9042371, 9261179, 9428387, 16189514]
- Klk1b9 (Kallikrein 1-related peptidase b9) acts on Serpina3i [HPRD, HPRD-phos, SPIKE; PMID 10209959, 10759471, 11317942, 9042371, 9261179, 9428387, 16189514]
- Erbb2 (Receptor tyrosine-protein kinase erbB-2) acts on Serpina3i [HPRD, PhosphoPoint; PMID 10829039]
- Mmp1a (Interstitial collagenase A) acts on Serpina3i [HPRD, HPRD-phos; PMID 1311327]
- Mmp1b acts on Serpina3i [HPRD, HPRD-phos; PMID 1311327]
- Jun (Transcription factor Jun) inhibits (majority of sources) or activates Serpina3i [GEREDB, NFIRegulomeDB, SIGNOR, DoRothEA confidence D; PMID 10828073, 11027208, 16303762, 16565071]
- Ctnnb1 (Catenin beta-1) induces transcription of Serpina3i [TFactS; PMID 12782598]
- Foxj1 (Forkhead box protein J1) induces transcription of Serpina3i [ExTRI, NTNU.Curated; PMID 9096351]
- Nfkb1 (Nuclear factor NF-kappa-B p105 subunit) represses transcription of Serpina3i [DoRothEA-A, NFIRegulomeDB, PAZAR, RegNetwork, TRED, TRRUST, DoRothEA confidence A; PMID 11027208]
- Ppard (Peroxisome proliferator-activated receptor delta) induces transcription of Serpina3i [ExTRI, GEREDB, NTNU.Curated; PMID 17461989]
- Rela (Transcription factor p65) represses transcription of Serpina3i [TRRUST, DoRothEA confidence D; PMID 11027208]
- Binding partners, no direction known: Adamts4 [HPRD, InnateDB; PMID 16099106]; App [HPRD, SPIKE; PMID 10048303, 2190106, 16189514]; Ctrb1 [HPRD, SPIKE; PMID 2435303, 16189514]; Ctsg [HINT, HPRD, SPIKE; PMID 15131125, 33961781, 10512690, 8849841, 9698370, 16189514]; Dnajc1 [HPRD, Lit-BM-17, SPIKE; PMID 14668352]; Serpina3i [HINT, HPRD; PMID 2016749, 29760101, 31103428, 9521649, 14668352]